# Nucleotide excision repair - Bartonella clarridgeiae
KEGG pathway bcd03420
Organism: Bartonella clarridgeiae (Prokaryotes > Bacteria > Alphaproteobacteria > Bartonella)
Projected from a reference pathway through KEGG orthologs, so not all of it need apply to this organism.
Class: Genetic Information Processing > Replication and repair

## Genes
- mfd (BARCL_0736): transcription repair coupling factor [K03723; EC 5.6.2.4]
- uvrA (BARCL_0654): excinuclease ABC subunit A [K03701]
- uvrB (BARCL_0335): excinuclease ABC, subunit B [K03702]
- uvrC (BARCL_0573): excinuclease ABC subunit C [K03703]
- uvrD (BARCL_0979): DNA helicase II [K03657; EC 5.6.2.4]
- polA (BARCL_0007): DNA polymerase I [K02335; EC 2.7.7.7]
- ligA (BARCL_0988): DNA ligase [K01972; EC 6.5.1.2]
